7,8-dihydroneopterin triphosphate biosynthesis in Tilletiopsis washingtonensis

Class: Cofactor biosynthesis. Proteins placed by automatic annotation (unreviewed entries).

Other members. Genes: FA09DRAFT_342405 (A0A316ZFA7)
